Tetrahydrofolate interconversion in Longicatena caecimuris

Class: One-carbon metabolism. Proteins placed by automatic annotation (unreviewed entries).

Member: glycine hydroxymethyltransferase (EC 2.1.2.1). Genes: glyA (EDD61_11766, A0A4R3T975)
  (6R)-5,10-methylene-5,6,7,8-tetrahydrofolate + glycine + H2O = (6S)-5,6,7,8-tetrahydrofolate + L-serine [RHEA:15481]
Member: formate--tetrahydrofolate ligase (EC 6.3.4.3). Genes: fhs (EDD61_12041, A0A4R3T4G7)
  (6S)-5,6,7,8-tetrahydrofolate + formate + ATP = (6R)-10-formyltetrahydrofolate + ADP + phosphate [RHEA:20221]
Member: methenyltetrahydrofolate cyclohydrolase (EC 3.5.4.9); methylenetetrahydrofolate dehydrogenase (NADP(+)) (EC 1.5.1.5). Genes: folD (EDD61_12024, A0A4V2VJJ5)
  (6R)-5,10-methenyltetrahydrofolate + H2O = (6R)-10-formyltetrahydrofolate + H(+) [RHEA:23700]
  (6R)-5,10-methylene-5,6,7,8-tetrahydrofolate + NADP(+) = (6R)-5,10-methenyltetrahydrofolate + NADPH [RHEA:22812]
Other members. Genes: EDD61_11227 (A0A4R3TAU3)
